Organism: Medicago truncatula
Source: MapMan bin assignment (PLAZA 5.0)

Doa10 E3 ligase complex (3):
Medtr4g121960, Medtr4g085550, Medtr8g023380

MapMan bin: Protein homeostasis > ubiquitin-proteasome system > N-degron pathways > Ac/N-degron pathway
Identifier: 19.2.1.1
Parent bin: Protein homeostasis > ubiquitin-proteasome system > N-degron pathways
Child terms with annotated genes: Protein homeostasis > ubiquitin-proteasome system > N-degron pathways > Ac/N-degron pathway > Doa10 E3 ubiquitin ligase complex (3)
